Selenocysteinyl-tRNA(Sec) biosynthesis in Caloramator fervidus

Class: Aminoacyl-tRNA biosynthesis. Proteins placed by automatic annotation (unreviewed entries).

Sub-pathway: L-seryl-tRNA(Sec) from L-serine and tRNA(Sec)
Step 1 of 1: serine--tRNA ligase (EC 6.1.1.11). Genes: serS (SAMN05660865_01743, A0A1H5XEP9)
  tRNA(Sec) + L-serine + ATP = L-seryl-tRNA(Sec) + AMP + diphosphate + H(+) [RHEA:42580]
  tRNA(Ser) + L-serine + ATP = L-seryl-tRNA(Ser) + AMP + diphosphate + H(+) [RHEA:12292]

Sub-pathway: selenocysteinyl-tRNA(Sec) from L-seryl-tRNA(Sec) (bacterial route)
Step 1 of 1: L-seryl-tRNA(Sec) selenium transferase (EC 2.9.1.1). Genes: selA (SAMN05660865_01518, A0A1H5WMB0)
  L-seryl-tRNA(Sec) + selenophosphate + H(+) = L-selenocysteinyl-tRNA(Sec) + phosphate [RHEA:22728]
